One subsystem of KBase model GCF_000349945.1, a genome-scale metabolic model of Azoarcus sp. KH32C: 3 reactions and 2 genes.
The model file names no subsystems; reactions are grouped by the subsystem or pathway that their identifiers have in BiGG, VMH, KEGG or MetaCyc, so a group may be only a fragment of its pathway.

1. Geranylgeranyl-diphosphate:geranylgeranyl-diphosphate geranylgeranyltransferase, EC 2.5.1.32, 2.5.1.99
   2 Geranylgeranyl diphosphate -> PPi + H+ + Prephytoene diphosphate  (cytosol)
   Genes: AZKH_RS10955 and AZKH_RS10960
   KEGG R02065

2. prephytoene diphosphate:geranylgeranyl-diphosphate geranylgeranyltransferase, EC 2.5.1.32
   Prephytoene diphosphate -> PPi + H+ + 15-cis-Phytoene  (cytosol)
   Genes: AZKH_RS10955 and AZKH_RS10960
   KEGG R04218

3. prephytoene diphosphate:geranylgeranyl-diphosphate geranylgeranyltransferase, EC 2.5.1.32
   Prephytoene diphosphate -> PPi + H+ + Phytoene  (cytosol)
   Genes: AZKH_RS10955 and AZKH_RS10960
   KEGG R07270

Genes: AZKH_RS10955, AZKH_RS10960

Subsystem: Carotenoid biosynthesis